Path2Models BMID000000141488: Butirosin and neomycin biosynthesis
Organism: Brucella ovis (strain ATCC 25840 / 63/290 / NCTC 10512)
1 reaction and 1 gene.
The model assigns no subsystems; reactions are grouped by the KEGG pathway of their KEGG reaction, so a group may be only a fragment of its pathway. Arrows are two-way because the pipeline did not curate directions.

- H(+) + beta-D-glucose 6-phosphate(2-) + ADP <=> ATP + D-glucopyranose in the intracellular. ATP:D-glucose 6-phosphotransferase (EC 2.7.1.1, 2.7.1.2), encoded by BOV_RS15360 [BOV_A0987]. KEGG R00299.